A KEGG organism pathway
Organism: Borrelia tanukii (Prokaryotes > Bacteria > Spirochaetota > Borreliella)
Derived from the reference map by orthology, which does not show that the pathway is active here.
Only part of this genome's gene assignments is listed here.

Reactions
  1D-myo-Inositol 3-phosphate => myo-Inositol. 1D-myo-Inositol 3-phosphate + H2O <=> myo-Inositol + Orthophosphate (R01187, EC 3.1.3.25). Catalysed by myo-inositol-1(or 4)-monophosphatase: QIA26_03115.
  Inositol 1-phosphate => myo-Inositol. Inositol 1-phosphate + H2O <=> myo-Inositol + Orthophosphate (R01185, EC 3.1.3.25). Catalysed by myo-inositol-1(or 4)-monophosphatase: QIA26_03115.
  Glycerone phosphate => D-Glyceraldehyde 3-phosphate. D-Glyceraldehyde 3-phosphate <=> Glycerone phosphate (R01015, EC 5.3.1.1). Catalysed by triosephosphate isomerase (TIM): tpiA (QIA26_00785).
  myo-Inositol 4-phosphate => myo-Inositol. myo-Inositol 4-phosphate + H2O <=> myo-Inositol + Orthophosphate (R01186, EC 3.1.3.25). Catalysed by myo-inositol-1(or 4)-monophosphatase: QIA26_03115.

This pathway is Inositol phosphate metabolism - Borrelia tanukii.
KEGG pathway batn00562
Class: Metabolism > Carbohydrate metabolism
